Organism: Ceyx cyanopectus. Proteins placed by automatic annotation (unreviewed entries).

Member: carnitine O-palmitoyltransferase (EC 2.3.1.21). Genes: Cpt1b (CEYCYA_R06564, A0A7L4MYL2)
  (R)-carnitine + hexadecanoyl-CoA = O-hexadecanoyl-(R)-carnitine + CoA [RHEA:12661]
Member: carnitine O-palmitoyltransferase (EC 2.3.1.21); carnitine O-octanoyltransferase (EC 2.3.1.137). Genes: Cpt2 (CEYCYA_R02669, A0A7L4NHE5)
  (R)-carnitine + hexadecanoyl-CoA = O-hexadecanoyl-(R)-carnitine + CoA [RHEA:12661]
  octanoyl-CoA + (R)-carnitine = O-octanoyl-(R)-carnitine + CoA [RHEA:17177]
  4,8-dimethylnonanoyl-CoA + (R)-carnitine = O-4,8-dimethylnonanoyl-(R)-carnitine + CoA [RHEA:44860]
  eicosanoyl-CoA + (R)-carnitine = O-eicosanoyl-(R)-carnitine + CoA [RHEA:44844]
  tetradecanoyl-CoA + (R)-carnitine = O-tetradecanoyl-(R)-carnitine + CoA [RHEA:44832]
  (R)-carnitine + (9Z)-octadecenoyl-CoA = O-(9Z)-octadecenoyl-(R)-carnitine + CoA [RHEA:44856]
  (5Z)-tetradecenoyl-CoA + (R)-carnitine = O-(5Z)-tetradecenoyl-(R)-carnitine + CoA [RHEA:44852]
  (9Z)-tetradecenoyl-CoA + (R)-carnitine = O-(9Z)-tetradecenoyl-(R)-carnitine + CoA [RHEA:44848]
  dodecanoyl-CoA + (R)-carnitine = O-dodecanoyl-R-carnitine + CoA [RHEA:40279]
  decanoyl-CoA + (R)-carnitine = O-decanoyl-(R)-carnitine + CoA [RHEA:44828]
  (R)-carnitine + octadecanoyl-CoA = O-octadecanoyl-(R)-carnitine + CoA [RHEA:44840]
Member: carnitine O-octanoyltransferase (EC 2.3.1.137). Genes: Crot (CEYCYA_R10143, A0A7L4MZ31)
  octanoyl-CoA + (R)-carnitine = O-octanoyl-(R)-carnitine + CoA [RHEA:17177]
  4,8-dimethylnonanoyl-CoA + (R)-carnitine = O-4,8-dimethylnonanoyl-(R)-carnitine + CoA [RHEA:44860]
Member. Genes: Crat_1 (CEYCYA_R09092, A0A7L4NRH5)
  4,8-dimethylnonanoyl-CoA + (R)-carnitine = O-4,8-dimethylnonanoyl-(R)-carnitine + CoA [RHEA:44860]

Pathway: fatty acid beta-oxidation (lipid metabolism) in Ceyx cyanopectus.
